Organism: Hydrogenophaga borbori. Proteins placed by automatic annotation (unreviewed entries).

Member: 3-hydroxyacyl-CoA dehydrogenase (EC 1.1.1.35). Genes: DY262_19620 (A0A372EEW4), DY262_01090 (A0A372EPA8), DY262_02000 (A0A372EPZ9)
  a (3S)-3-hydroxyacyl-CoA + NAD(+) = a 3-oxoacyl-CoA + NADH + H(+) [RHEA:22432]
Other members. Genes: DY262_12710 (A0A372EIF1)

Pathway: fatty acid beta-oxidation (lipid metabolism) in Hydrogenophaga borbori.
